# Protein biosynthesis > organelle machinery > plastidial ribosome biogenesis > plastidial ribosome-associated proteins > ribosome biogenesis factor (RsgA)

Organism: Zea mays
Source: MapMan bin assignment (MapMan store resource 537)

Genes assigned to this bin (1):
- LOC100285891 (Small ribosomal subunit biogenesis GTPase RsgA 1, mitochondrial-like)

Identifier: 17.6.2.4.4
Parent bin: Protein biosynthesis > organelle machinery > plastidial ribosome biogenesis > plastidial ribosome-associated proteins
